Organism: Aliarcobacter butzleri RM4018, genome GCF_000014025.1 (Campylobacterota); 3 of 6 orthologous groups of one pathway present.

- PckA, Phosphoenolpyruvate carboxykinase, ATP-dependent (COG1866; EC 4.1.1.49): ABU_RS06130 (WP_012012910.1, 525 aa)
  oxaloacetate + ATP = phosphoenolpyruvate + ADP + CO2
- Fbp, Fructose-1,6-bisphosphatase (COG0158; EC 3.1.3.11): ABU_RS06095 (WP_012012904.1, 280 aa)
  beta-D-fructose 1,6-bisphosphate + H2O = beta-D-fructose 6-phosphate + phosphate
- SuhB, Archaeal fructose-1,6-bisphosphatase (COG0483; EC 3.1.3.11): ABU_RS02215 (WP_012012262.1, 257 aa), ABU_RS09125 (WP_012147780.1, 249 aa)
  beta-D-fructose 1,6-bisphosphate + H2O = beta-D-fructose 6-phosphate + phosphate
Not found in this genome: PpsA (COG0574), PckG (COG1274), FbpC (COG3855)

Pathway or system: Gluconeogenesis.
